Propanoate degradation in Thermoproteus uzoniensis 768-20

Class: Organic acid metabolism. Proteins placed by automatic annotation (unreviewed entries).

Member: methylisocitrate lyase (EC 4.1.3.30). Genes: TUZN_2039 (F2L572)
  (2S,3R)-3-hydroxybutane-1,2,3-tricarboxylate = pyruvate + succinate [RHEA:16809]
